A KEGG organism pathway
Organism: Pichia kudriavzevii (Eukaryotes > Fungi > Ascomycetes > Pichiomycetes)
The steps and any description are KEGG's general ones. This genome's genes are matched to them by orthology.

## Reaction sequence 1
Step 1: Sulfate <=> Adenylyl sulfate. ATP + Sulfate <=> Diphosphate + Adenylyl sulfate (R00529, EC 2.7.7.4). Catalysed by sulfate adenylyltransferase: C5L36_0C09290.
Step 2: Adenylyl sulfate => 3'-Phosphoadenylyl sulfate. ATP + Adenylyl sulfate <=> ADP + 3'-Phosphoadenylyl sulfate (R00509, EC 2.7.1.25). Catalysed by adenylylsulfate kinase: C5L36_0B02290.
Step 3: 3'-Phosphoadenylyl sulfate => Sulfite. Thioredoxin + 3'-Phosphoadenylyl sulfate <=> Thioredoxin disulfide + Sulfite + Adenosine 3',5'-bisphosphate (R02021, EC 1.8.4.8). Catalysed by phosphoadenosine phosphosulfate reductase: C5L36_0D03690.
Step 4: Sulfite <=> Hydrogen sulfide. Hydrogen sulfide + 3 NADP+ + 3 H2O <=> Sulfite + 3 NADPH + 3 H+ (R00858, EC 1.8.1.2). Catalysed by sulfite reductase (NADPH) flavoprotein alpha-component: C5L36_0A03430; sulfite reductase (NADPH) hemoprotein beta-component: C5L36_0B12340.

## Further reactions
* O-Acetyl-L-serine + Hydrogen sulfide => L-Cysteine. O-Acetyl-L-serine + Hydrogen sulfide <=> L-Cysteine + Acetate (R00897, EC 2.5.1.47). Catalysed by cysteine synthase: C5L36_0B01530, C5L36_0B00970, C5L36_0B00980; O-acetylhomoserine/O-acetylserine sulfhydrylase: C5L36_0D04820.
* Sulfate <=> Adenylyl sulfate. ADP + Sulfate <=> Orthophosphate + Adenylyl sulfate (R00530, EC 2.7.7.5). Catalysed by sulfate adenylyltransferase (ADP) / ATP adenylyltransferase: C5L36_0B04270.
* 3'-Phosphoadenylyl sulfate => Adenylyl sulfate. 3'-Phosphoadenylyl sulfate + H2O <=> Adenylyl sulfate + Orthophosphate (R00508, EC 3.1.3.7). Catalysed by 3'(2'), 5'-bisphosphate nucleotidase: C5L36_0B04710.
* O-Succinyl-L-homoserine + Hydrogen sulfide => Succinate + L-Homocysteine. O-Succinyl-L-homoserine + Hydrogen sulfide <=> L-Homocysteine + Succinate (R01288, EC 2.5.1.48). Catalysed by cystathionine gamma-synthase: C5L36_0C09840.
* Thiosulfate => Sulfite. Thiosulfate + Cyanide ion <=> Sulfite + Thiocyanate (R01931, EC 2.8.1.1). Catalysed by thiosulfate/3-mercaptopyruvate sulfurtransferase: C5L36_0C06760.
* L-Homoserine => O-Succinyl-L-homoserine. Succinyl-CoA + L-Homoserine <=> CoA + O-Succinyl-L-homoserine (R01777, EC 2.3.1.46). Catalysed by homoserine O-acetyltransferase/O-succinyltransferase: C5L36_0A01290.

Name of this pathway: Sulfur metabolism - Pichia kudriavzevii
KEGG pathway pkz00920
Class: Metabolism > Energy metabolism

## Modules complete in this genome
* Assimilatory sulfate reduction, sulfate => H2S (M00176)
